Organism: Magnolia biondii
Source: MapMan bin assignment (PLAZA 5.0)

Genes assigned to this bin (1):
- MBI16_g16369_MAGBIO

MapMan bin: Coenzyme metabolism > iron-sulfur cluster assembly machinery > mitochondrial ISC system > assembly phase > assembly factor (ISD11)
Identifier: 7.11.2.1.4
Parent bin: Coenzyme metabolism > iron-sulfur cluster assembly machinery > mitochondrial ISC system > assembly phase
